Organism: Histoplasma capsulatum G186AR. Proteins placed by automatic annotation (unreviewed entries).

Member: purine-nucleoside phosphorylase (EC 2.4.2.1). Genes: HCBG_08881 (C0P0G2)
  a purine D-ribonucleoside + phosphate = a purine nucleobase + alpha-D-ribose 1-phosphate [RHEA:19805]

Pathway: purine nucleoside salvage (purine metabolism) in Histoplasma capsulatum G186AR.
